Oxidative phosphorylation in Acidipropionibacterium jensenii

Class: Energy metabolism. Proteins placed by automatic annotation (unreviewed entries).

Member: cytochrome-c oxidase (EC 7.1.1.9). Genes: ctaD (NCTC13652_00756, A0A3S5EV38)
  4 Fe(II)-[cytochrome c] + O2 + 8 H(+)(in) = 4 Fe(III)-[cytochrome c] + 2 H2O + 4 H(+)(out) [RHEA:11436]
